# evm.TU.contig_30289.2 targets

Organism: Carica papaya
Source: PlantRegMap
Method: promoter scan with the factor's binding motif, no further support

Genes with the motif in their promoter (267):
evm.TU.contig_31115 evm.TU.contig_32212 evm.TU.contig_34171 evm.TU.contig_35938 evm.TU.contig_36127 evm.TU.contig_36344 evm.TU.contig_37763 evm.TU.contig_39061 evm.TU.contig_39162 evm.TU.contig_40086 evm.TU.contig_41516 evm.TU.contig_43341 evm.TU.contig_43591 evm.TU.contig_44085 evm.TU.contig_44204 evm.TU.contig_45081 evm.TU.contig_46291 evm.TU.contig_46349 evm.TU.supercontig_1.159 evm.TU.supercontig_1.180 evm.TU.supercontig_1.182 evm.TU.supercontig_1.408 evm.TU.supercontig_1.64 evm.TU.supercontig_10.123 evm.TU.supercontig_10.249
evm.TU.supercontig_10.4 evm.TU.supercontig_100.16 evm.TU.supercontig_103.50 evm.TU.supercontig_104.10 evm.TU.supercontig_104.95 evm.TU.supercontig_104.98 evm.TU.supercontig_105.4 evm.TU.supercontig_106.91 evm.TU.supercontig_107.67 evm.TU.supercontig_11.59 evm.TU.supercontig_11.86 evm.TU.supercontig_110.10 evm.TU.supercontig_110.45 evm.TU.supercontig_112.74 evm.TU.supercontig_113.39 evm.TU.supercontig_113.6 evm.TU.supercontig_117.10 evm.TU.supercontig_119.16 evm.TU.supercontig_120.27 evm.TU.supercontig_1212.3 evm.TU.supercontig_122.10 evm.TU.supercontig_124.31 evm.TU.supercontig_124.44 evm.TU.supercontig_124.7 evm.TU.supercontig_125.13
evm.TU.supercontig_125.22 evm.TU.supercontig_125.24 evm.TU.supercontig_127.27 evm.TU.supercontig_128.27 evm.TU.supercontig_128.39 evm.TU.supercontig_128.44 evm.TU.supercontig_13.187 evm.TU.supercontig_13.23 evm.TU.supercontig_13.281 evm.TU.supercontig_13.78 evm.TU.supercontig_132.30 evm.TU.supercontig_134.16 evm.TU.supercontig_134.18 evm.TU.supercontig_135.40 evm.TU.supercontig_137.3 evm.TU.supercontig_1414.3 evm.TU.supercontig_142.30 evm.TU.supercontig_142.32 evm.TU.supercontig_142.44 evm.TU.supercontig_147.34 evm.TU.supercontig_148.36 evm.TU.supercontig_149.16 evm.TU.supercontig_149.17 evm.TU.supercontig_15.106 evm.TU.supercontig_15.109
evm.TU.supercontig_150.12 evm.TU.supercontig_150.52 evm.TU.supercontig_156.14 evm.TU.supercontig_16.162 evm.TU.supercontig_162.32 evm.TU.supercontig_169.25 evm.TU.supercontig_17.206 evm.TU.supercontig_1711.2 evm.TU.supercontig_179.37 evm.TU.supercontig_18.21 evm.TU.supercontig_18.29 evm.TU.supercontig_18.5 evm.TU.supercontig_182.17 evm.TU.supercontig_185.12 evm.TU.supercontig_187.24 evm.TU.supercontig_189.21 evm.TU.supercontig_189.35 evm.TU.supercontig_19.122 evm.TU.supercontig_19.146 evm.TU.supercontig_19.190 evm.TU.supercontig_19.245 evm.TU.supercontig_19.265 evm.TU.supercontig_19.54 evm.TU.supercontig_191.15 evm.TU.supercontig_193.18
evm.TU.supercontig_195.13 evm.TU.supercontig_196.15 evm.TU.supercontig_197.24 evm.TU.supercontig_2.250 evm.TU.supercontig_2.298 evm.TU.supercontig_2.344 evm.TU.supercontig_2.427 evm.TU.supercontig_20.29 evm.TU.supercontig_209.25 evm.TU.supercontig_209.30 evm.TU.supercontig_21.126 evm.TU.supercontig_21.215 evm.TU.supercontig_21.231 evm.TU.supercontig_21.30 evm.TU.supercontig_21.41 evm.TU.supercontig_21.66 evm.TU.supercontig_216.10 evm.TU.supercontig_217.5 evm.TU.supercontig_22.1 evm.TU.supercontig_228.12 evm.TU.supercontig_228.2 evm.TU.supercontig_229.7 evm.TU.supercontig_23.123 evm.TU.supercontig_23.29 evm.TU.supercontig_23.55
evm.TU.supercontig_24.94 evm.TU.supercontig_244.1 evm.TU.supercontig_244.12 evm.TU.supercontig_245.2 evm.TU.supercontig_249.15 evm.TU.supercontig_2587.1 evm.TU.supercontig_26.184 evm.TU.supercontig_26.271 evm.TU.supercontig_260.9 evm.TU.supercontig_271.2 evm.TU.supercontig_28.77 evm.TU.supercontig_29.52 evm.TU.supercontig_3.119 evm.TU.supercontig_3.152 evm.TU.supercontig_3.161 evm.TU.supercontig_3.165 evm.TU.supercontig_3.366 evm.TU.supercontig_3.482 evm.TU.supercontig_3.517 evm.TU.supercontig_3.77 evm.TU.supercontig_30.102 evm.TU.supercontig_30.142 evm.TU.supercontig_30.44 evm.TU.supercontig_30.61 evm.TU.supercontig_3019.1
evm.TU.supercontig_305.3 evm.TU.supercontig_305.7 evm.TU.supercontig_31.40 evm.TU.supercontig_31.59 evm.TU.supercontig_32.94 evm.TU.supercontig_33.111 evm.TU.supercontig_3317.1 evm.TU.supercontig_34.68 evm.TU.supercontig_343.5 evm.TU.supercontig_35.58 evm.TU.supercontig_350.7 evm.TU.supercontig_36.135 evm.TU.supercontig_36.157 evm.TU.supercontig_37.2 evm.TU.supercontig_37.31 evm.TU.supercontig_37.65 evm.TU.supercontig_388.6 evm.TU.supercontig_4.10 evm.TU.supercontig_4.69 evm.TU.supercontig_4.70 evm.TU.supercontig_40.30 evm.TU.supercontig_43.44 evm.TU.supercontig_4309.1 evm.TU.supercontig_44.24 evm.TU.supercontig_44.91
evm.TU.supercontig_47.91 evm.TU.supercontig_48.51 evm.TU.supercontig_48.87 evm.TU.supercontig_49.6 evm.TU.supercontig_49.68 evm.TU.supercontig_49.7 evm.TU.supercontig_5.102 evm.TU.supercontig_5.266 evm.TU.supercontig_5.285 evm.TU.supercontig_50.167 evm.TU.supercontig_50.9 evm.TU.supercontig_51.138 evm.TU.supercontig_51.140 evm.TU.supercontig_51.158 evm.TU.supercontig_52.156 evm.TU.supercontig_52.85 evm.TU.supercontig_532.5 evm.TU.supercontig_54.52 evm.TU.supercontig_54.85 evm.TU.supercontig_55.136 evm.TU.supercontig_55.178 evm.TU.supercontig_55.46 evm.TU.supercontig_56.114 evm.TU.supercontig_57.77 evm.TU.supercontig_587.3
evm.TU.supercontig_6.103 evm.TU.supercontig_6.129 evm.TU.supercontig_6.148 evm.TU.supercontig_6.15 evm.TU.supercontig_6.243 evm.TU.supercontig_6.291 evm.TU.supercontig_6.312 evm.TU.supercontig_6.414 evm.TU.supercontig_6.90 evm.TU.supercontig_60.11 evm.TU.supercontig_60.36 evm.TU.supercontig_60.97 evm.TU.supercontig_608.4 evm.TU.supercontig_62.13 evm.TU.supercontig_62.161 evm.TU.supercontig_63.16 evm.TU.supercontig_632.1 evm.TU.supercontig_65.127 evm.TU.supercontig_65.128 evm.TU.supercontig_66.101 evm.TU.supercontig_68.21 evm.TU.supercontig_69.42 evm.TU.supercontig_698.3 evm.TU.supercontig_7.256 evm.TU.supercontig_70.40
evm.TU.supercontig_71.58 evm.TU.supercontig_717.1 evm.TU.supercontig_72.18 evm.TU.supercontig_720.2 evm.TU.supercontig_74.44 evm.TU.supercontig_74.85 evm.TU.supercontig_75.17 evm.TU.supercontig_75.19 evm.TU.supercontig_758.3 evm.TU.supercontig_76.38 evm.TU.supercontig_76.44 evm.TU.supercontig_76.51 evm.TU.supercontig_76.53 evm.TU.supercontig_77.29 evm.TU.supercontig_775.1 evm.TU.supercontig_78.72 evm.TU.supercontig_78.90 evm.TU.supercontig_78.91 evm.TU.supercontig_79.43 evm.TU.supercontig_79.7 evm.TU.supercontig_8.284 evm.TU.supercontig_80.48 evm.TU.supercontig_80.97 evm.TU.supercontig_81.117 evm.TU.supercontig_85.62
evm.TU.supercontig_87.26 evm.TU.supercontig_9.2 evm.TU.supercontig_9.30 evm.TU.supercontig_9.40 evm.TU.supercontig_9.76 evm.TU.supercontig_91.51 evm.TU.supercontig_92.43 evm.TU.supercontig_94.12 evm.TU.supercontig_94.73 evm.TU.supercontig_95.69 evm.TU.supercontig_96.24 evm.TU.supercontig_98.43 evm.TU.supercontig_994.2 gevm.TU.contig_29104.1 gevm.TU.contig_29666.1 gevm.TU.contig_30908.2 gevm.TU.contig_40521.1
